Medtr2g075410 targets
Medicago truncatula, PlantRegMap

Method: promoter motif matches that lie in conserved elements or pass the FunTFBS conservation filter

Targets with a functional binding site (FunTFBS) (87):
Medtr5g012780, Medtr3g034660, Medtr8g022440, Medtr3g110330, Medtr3g100270, Medtr4g132080, Medtr3g075030, Medtr2g062800, Medtr5g084720, Medtr2g097910, Medtr4g064830, Medtr4g109340, Medtr5g018590, Medtr1g080860, Medtr1g070970, Medtr3g107520, Medtr7g098750, Medtr4g071120, Medtr3g076540, Medtr7g093360, Medtr1g082760, Medtr5g021130, Medtr7g029405, Medtr4g131220, Medtr4g131020,
Medtr3g091190, Medtr7g106850, Medtr4g079720, Medtr1g025500, Medtr5g034440, Medtr7g087970, Medtr5g026910, Medtr5g008850, Medtr2g029120, Medtr2g034550, Medtr5g040650, Medtr8g007270, Medtr1g069960, Medtr3g096920, Medtr4g067340, Medtr1g088965, Medtr4g011340, Medtr4g129620, Medtr5g023680, Medtr3g075470, Medtr8g066460, Medtr3g100690, Medtr7g065205, Medtr3g086630, Medtr1g100090,
Medtr5g038130, Medtr4g113600, Medtr7g069680, Medtr1g054175, Medtr7g098250, Medtr3g064560, Medtr8g018360, Medtr8g102160, Medtr1g007630, Medtr2g095440, Medtr7g083240, Medtr5g014640, Medtr6g033235, Medtr7g069980, Medtr5g083960, Medtr8g028150, Medtr5g081270, Medtr2g008750, Medtr2g023150, Medtr7g077420, Medtr1g094980, Medtr8g089420, Medtr5g014330, Medtr1g115430, Medtr2g020360,
Medtr8g016330, Medtr7g080750, Medtr3g091650, Medtr8g046060, Medtr2g094870, Medtr5g020520, Medtr2g091225, Medtr1g077280, Medtr7g094940, Medtr2g007330, Medtr4g063150, Medtr5g020180

Targets with a motif in a conserved element (194):
Medtr0002s0360 Medtr0002s0800 Medtr0021s0190 Medtr0021s0200 Medtr0082s0160 Medtr0082s0170 Medtr0210s0010 Medtr0392s0010 Medtr0398s0030 Medtr0535s0060 Medtr1g018180 Medtr1g019360 Medtr1g026125 Medtr1g030480 Medtr1g033830 Medtr1g047370 Medtr1g059620 Medtr1g059840 Medtr1g061080 Medtr1g064260 Medtr1g067750 Medtr1g069530 Medtr1g071430 Medtr1g073300 Medtr1g075320
Medtr1g081710 Medtr1g083440 Medtr1g086350 Medtr1g087520 Medtr1g090250 Medtr1g090663 Medtr1g094045 Medtr1g101600 Medtr1g101680 Medtr1g103070 Medtr1g110760 Medtr2g005130 Medtr2g007990 Medtr2g008730 Medtr2g015875 Medtr2g019790 Medtr2g026670 Medtr2g035950 Medtr2g040760 Medtr2g040780 Medtr2g041700 Medtr2g042720 Medtr2g043050 Medtr2g071620 Medtr2g074820
Medtr2g078160 Medtr2g082910 Medtr2g092980 Medtr2g097710 Medtr2g097900 Medtr2g099740 Medtr2g101650 Medtr2g103950 Medtr3g010160 Medtr3g014090 Medtr3g022738 Medtr3g023780 Medtr3g075410 Medtr3g084860 Medtr3g085155 Medtr3g089020 Medtr3g092780 Medtr3g094770 Medtr3g096890 Medtr3g098960 Medtr3g099010 Medtr3g099620 Medtr3g101320 Medtr3g101740 Medtr3g103050
Medtr3g109280 Medtr3g110630 Medtr3g114530 Medtr3g115220 Medtr3g116430 Medtr3g116940 Medtr3g436390 Medtr3g462090 Medtr3g491890 Medtr4g005050 Medtr4g006610 Medtr4g011250 Medtr4g011910 Medtr4g015960 Medtr4g015970 Medtr4g035855 Medtr4g053530 Medtr4g061580 Medtr4g063090 Medtr4g066100 Medtr4g069840 Medtr4g082040 Medtr4g085720 Medtr4g085990 Medtr4g089135
Medtr4g091550 Medtr4g098490 Medtr4g100510 Medtr4g101830 Medtr4g103840 Medtr4g104360 Medtr4g104410 Medtr4g119630 Medtr4g124650 Medtr4g125080 Medtr4g128220 Medtr4g131010 Medtr4g131060 Medtr4g133615 Medtr5g010060 Medtr5g011780 Medtr5g012110 Medtr5g012120 Medtr5g015210 Medtr5g016100 Medtr5g016190 Medtr5g018010 Medtr5g018250 Medtr5g023170 Medtr5g023180
Medtr5g023960 Medtr5g025610 Medtr5g025730 Medtr5g026510 Medtr5g029910 Medtr5g031170 Medtr5g059410 Medtr5g075020 Medtr5g086945 Medtr5g096310 Medtr5g097480 Medtr5g098280 Medtr6g006770 Medtr6g009480 Medtr6g032885 Medtr6g032895 Medtr6g036390 Medtr6g041980 Medtr6g045310 Medtr6g061710 Medtr6g081745 Medtr6g090380 Medtr6g090535 Medtr6g472260 Medtr7g007200
Medtr7g007210 Medtr7g007220 Medtr7g010470 Medtr7g017425 Medtr7g023750 Medtr7g029115 Medtr7g068860 Medtr7g069250 Medtr7g090930 Medtr7g091370 Medtr7g092770 Medtr7g093160 Medtr7g093350 Medtr7g096090 Medtr7g101070 Medtr7g109280 Medtr7g109350 Medtr7g110790 Medtr7g116890 Medtr7g405730 Medtr8g012240 Medtr8g016390 Medtr8g024260 Medtr8g028480 Medtr8g031000
Medtr8g032570 Medtr8g040080 Medtr8g063100 Medtr8g063110 Medtr8g063410 Medtr8g076620 Medtr8g077950 Medtr8g078170 Medtr8g079495 Medtr8g081550 Medtr8g088420 Medtr8g088460 Medtr8g089825 Medtr8g093620 Medtr8g096700 Medtr8g098980 Medtr8g099025 Medtr8g102300 Medtr8g102550
